EMBL GEMs Desulfotomaculum ruminis DSM 2154: Alternate Carbon Metabolism
Organism: Desulfotomaculum ruminis DSM 2154
68 reactions and 74 genes.
The model file names no subsystems; reactions are grouped by the subsystem or pathway that their identifiers have in BiGG, VMH, KEGG or MetaCyc, so a group may be only a fragment of its pathway.

- 5-Dehydro-D-gluconate + H+ + NADPH <=> D-Gluconate + NADP+ in the cytosol. 5-dehydro-D-gluconate reductase (EC 1.1.1.69), encoded by WP_013842421.1.
- Methanol + NAD+ <=> Formaldehyde + H+ + NADH in the cytosol. Alcohol dehydrogenase (methanol) (EC 1.1.1.244), encoded by WP_013841426.1.
- D-Glyceraldehyde + H+ + NADH <=> Glycerol + NAD+ in the cytosol. Alcohol dehydrogenase (glycerol) (EC 1.1.1.72), encoded by WP_013841425.1 or (WP_013840532.1 and WP_013840641.1).
- NAD+ + Butanol <=> Butanal + H+ + NADH in the cytosol. Alcohol dehydrogenase (butanol) (EC 1.1.1, 1.1.1.-), encoded by WP_013841425.1 or WP_013841426.1.
- Butanal + H2O + Ferredoxin (oxidized form 4:2) <=> Butyrate (n-C4:0) + 3 H+ + Ferredoxin (reduced form 4:2) in the cytosol. Butyraldehyde:ferredoxin oxidoreductase, encoded by WP_013841430.1.
- 2-Oxobutanoate + CoA + Ferredoxin (oxidized form 4:2) <=> CO2 + H+ + Propanoyl-CoA + Ferredoxin (reduced form 4:2) in the cytosol. Pyruvate synthase, encoded by WP_013843008.1 and WP_013843009.1 and WP_013843010.1 and WP_013843011.1.
- 4-Methyl-2-oxopentanoate + CoA + Ferredoxin (oxidized form 4:2) <=> CO2 + H+ + Isovaleryl-CoA + Ferredoxin (reduced form 4:2) in the cytosol. 4-methyl-2-oxopentaoate dehydrogenase (ferredoxin), encoded by WP_013843008.1 and WP_013843009.1 and WP_013843010.1 and WP_013843011.1.
- 3-Methyl-2-oxobutanoate + CoA + Ferredoxin (oxidized form 4:2) <=> CO2 + H+ + Isobutyryl-CoA + Ferredoxin (reduced form 4:2) in the cytosol. 3-methyl-2-oxobutanoate dehydrogenase (ferredoxin), encoded by WP_013843008.1 and WP_013843009.1 and WP_013843010.1 and WP_013843011.1.
- (S)-3-Methyl-2-oxopentanoate + CoA + Ferredoxin (oxidized form 4:2) <=> CO2 + H+ + 2-Methylbutanoyl-CoA + Ferredoxin (reduced form 4:2) in the cytosol. 3-methyl-2-oxopentanoate dehydrogenase (ferredoxin), encoded by WP_013843008.1 and WP_013843009.1 and WP_013843010.1 and WP_013843011.1.
- Succinyl-CoA + 3-Methylbutanoic acid <=> Succinate + Isovaleryl-CoA in the cytosol. 3-oxoacid CoA-transferase (Succinyl-CoA: 3-methylbutanoate), encoded by WP_013842664.1.
- Phosphate + Propanoyl-CoA => CoA + Propanoyl phosphate in the cytosol. Phosphate acetyltransferase (EC 2.3.1.8), encoded by WP_013841751.1.
- ADP + Propanoyl phosphate <=> ATP + Propionate (n-C3:0) in the cytosol. Propionate kinase (EC 2.7.2.15), encoded by WP_013841733.1.
- H2O + NADP+ + Propanal => 2 H+ + NADPH + Propionate (n-C3:0) in the cytosol. Aldehyde dehydrogenase (propanal, NADP), encoded by WP_013843459.1.
- D-Altronate => 2-Dehydro-3-deoxy-D-gluconate + H2O in the cytosol. Altronate hydrolase (EC 4.2.1.7), encoded by WP_013840170.1 or WP_013841725.1 or WP_049786772.1.
- 2-Dehydro-3-deoxy-D-gluconate + ATP => 2-Dehydro-3-deoxy-D-gluconate 6-phosphate + ADP + H+ in the cytosol. 2-dehydro-3-deoxygluconokinase (EC 2.7.1.45), encoded by WP_013842413.1.
- N-Acetyl-D-mannosamine + ATP => N-Acetyl-D-mannosamine 6-phosphate + ADP + H+ in the cytosol. N-acetyl-D-mannosamine kinase (EC 2.7.1.60), no gene assigned.
- N-Acetyl-D-mannosamine 6-phosphate <=> N-Acetyl-D-glucosamine 6-phosphate in the cytosol. N-acetylmannosamine 6-phosphate epimerase (EC 5.1.3.9), no gene assigned.
- D Arabinose <=> D-Ribulose in the cytosol. L-fucose isomerase (EC 5.3.1.3), encoded by WP_013841997.1.
- L-Arabinose <=> L-Ribulose in the cytosol. L-arabinose isomerase (EC 5.3.1.4), no gene assigned.
- ATP + L-Ribulose => ADP + H+ + L-Ribulose 5-phosphate in the cytosol. L-ribulokinase (L-ribulose) (EC 2.7.1.16), no gene assigned.
- L-Ribulose 5-phosphate <=> D-Xylulose 5-phosphate in the cytosol. L-ribulose-phosphate 4-epimerase (EC 5.1.3.4), encoded by WP_013841817.1.
- H2O + Cyclic diguanosine monophosphate => H+ + 5-Phosphoguanylyl(3->5)guanosine in the cytosol. 3,5-cyclic-nucleotide phosphodiesterase, encoded by WP_013840427.1 or WP_013840741.1 or WP_013840919.1 or WP_013841092.1 or WP_013841467.1 or WP_013841513.1 or WP_013841618.1 or WP_013841878.1 or WP_013842653.1 or WP_013843136.1 or WP_013843323.1 or WP_013843759.1 or WP_081462056.1.
- ATP + Deoxyribose => 2-Deoxy-D-ribose 5-phosphate + ADP + H+ in the cytosol. Deoxyribokinase (EC 2.7.1.15), encoded by WP_013843100.1.
- 2-Deoxy-D-ribose 5-phosphate => Acetaldehyde + Glyceraldehyde 3-phosphate in the cytosol. Deoxyribose-phosphate aldolase (EC 4.1.2.4), encoded by WP_013841501.1.
- Acetaldehyde + H2O + Ferredoxin (oxidized form 4:2) => Acetate + 3 H+ + Ferredoxin (reduced form 4:2) in the cytosol. Acetaldehyde:ferredoxin oxidoreductase, encoded by WP_013841430.1.
- Acetaldehyde + H2O + NAD+ => Acetate + 2 H+ + NADH in the cytosol. Aldehyde dehydrogenase (acetaldehyde, NAD) (EC 1.2.1.5), encoded by WP_013840166.1 or WP_013843459.1.
- Acetaldehyde + H2O + NADP+ => Acetate + 2 H+ + NADPH in the cytosol. Aldehyde dehydrogenase (acetaldehyde, NADP) (EC 1.2.1.5), encoded by WP_013843459.1.
- D-Tagatose 1,6-biphosphate <=> Dihydroxyacetone phosphate + Glyceraldehyde 3-phosphate in the cytosol. Tagatose-bisphosphate aldolase (EC 4.1.2.40), no gene assigned.
- Dihydroxyacetone phosphate + H2O => Dihydroxyacetone + Phosphate in the cytosol. Alkaline phosphatase (EC 3.1.3.2), encoded by WP_081462053.1.
- Glycerol 3-phosphate + NADP+ <=> Dihydroxyacetone phosphate + H+ + NADPH in the cytosol. Glycerol-3-phosphate dehydrogenase (NADP) (EC 1.1.1.94), encoded by WP_013842898.1.
- 2-Deoxy-D-ribose 1-phosphate <=> 2-Deoxy-D-ribose 5-phosphate in the cytosol. Phosphopentomutase 2 (deoxyribose) (EC 5.4.2.7), encoded by WP_041275828.1.
- H2O + Sucrose 6-phosphate => D-Fructose + D-Glucose 6-phosphate in the cytosol. Beta-fructofuranosidase (EC 3.2.1.26), no gene assigned.
- ATP + D-Fructose => ADP + D-Fructose 6-phosphate + H+ in the cytosol. Hexokinase (D-fructose:ATP) (EC 2.7.1.4), encoded by WP_013840668.1 or WP_013843091.1.
- D-Mannose 6-phosphate <=> D-Fructose 6-phosphate in the cytosol. Mannose-6-phosphate isomerase (EC 5.3.1.8), encoded by WP_013843617.1.
- D-Glucose 1-phosphate <=> D-Glucose 6-phosphate in the cytosol. Phosphoglucomutase (EC 5.4.2.5), encoded by WP_013840441.1 or WP_013843544.1 or WP_013843592.1 or WP_013843618.1.
- L-Galactonate + NAD+ => H+ + NADH + D-Tagaturonate in the cytosol. L-galactonate oxidoreductase (EC 1.1.1.), encoded by WP_013842420.1.
- D-Altronate + NAD+ <=> H+ + NADH + D-Tagaturonate in the cytosol. Tagaturonate reductase (EC 1.1.1.58), no gene assigned.
- H2O + Melibiose => D-Galactose + D-Glucose in the cytosol. A-galactosidase (melibiose) (EC 3.2.1.22), encoded by WP_013842567.1.
- ATP + D-Galactose <=> ADP + Alpha-D-Galactose 1-phosphate + H+ in the cytosol. Galactokinase (EC 2.7.1.6), encoded by WP_013843601.1.
- Alpha-D-Galactose 1-phosphate + UDPglucose <=> D-Glucose 1-phosphate + UDPgalactose in the cytosol. UDPglucose--hexose-1-phosphate uridylyltransferase (EC 2.7.7.12), no gene assigned.
- UDPglucose <=> UDPgalactose in the cytosol. UDPglucose 4-epimerase (EC 5.1.3.2), encoded by WP_013841263.1 or WP_013841987.1 or WP_013842208.1 or WP_041275481.1.
- Galactitol 1-phosphate + NAD+ <=> H+ + NADH + D-Tagatose 6-phosphate in the cytosol. Galactitol-1-phosphate dehydrogenase (EC 1.1.1.251, 1.1.1.), no gene assigned.
- ATP + D-Tagatose 6-phosphate => ADP + H+ + D-Tagatose 1,6-biphosphate in the cytosol. Phosphofructokinase (EC 2.7.1.56), encoded by WP_013841398.1 or WP_081462047.1.
- ATP + D-Mannose => ADP + H+ + D-Mannose 6-phosphate in the cytosol. Hexokinase (D-mannose:ATP) (EC 2.7.1.7), encoded by WP_013840668.1.
- D-Mannose 1-phosphate <=> D-Mannose 6-phosphate in the cytosol. Phosphomannomutase (EC 5.4.2.8), encoded by WP_013843592.1 or WP_013843618.1 or WP_041275640.1.
- Hydroxypyruvate <=> 2-Hydroxy-3-oxopropanoate in the cytosol. Hydroxypyruvate isomerase (EC 5.3.1.22), no gene assigned.
- 2-Hydroxy-3-oxopropanoate + H+ + NADH <=> (R)-Glycerate + NAD+ in the cytosol. Tartronate semialdehyde reductase (EC 1.1.1.60), encoded by WP_013840172.1.
- H+ + Hydroxypyruvate + NADH => (R)-Glycerate + NAD+ in the cytosol. Hydroxypyruvate reductase (NADH) (EC 1.1.1.81), encoded by WP_013840110.1 or WP_013841723.1.
- H2O + L-Lactaldehyde + NAD+ => 2 H+ + L-Lactate + NADH in the cytosol. Lactaldehyde dehydrogenase (EC 1.2.1.22), encoded by WP_013843459.1.
- D-Malate + NAD+ => CO2 + NADH + Pyruvate in the cytosol. Malate decarboxylating oxidoreductase (decarboxylating) (EC 1.1.1.83), no gene assigned.
- 2-Oxobutanoate + CoA => Formate + Propanoyl-CoA in the cytosol. 2-Oxobutanoate formate lyase (EC 2.3.1.54), encoded by (WP_013842102.1 and WP_041275377.1) or (WP_013842165.1 and WP_013842168.1).
- ATP + CoA + Phenylacetic acid => AMP + Phenylacetyl-CoA + Diphosphate in the cytosol. Phenylacetate-CoA ligase (EC 6.2.1.30), encoded by WP_013840590.1 or WP_013840801.1 or WP_013842805.1 or WP_013843672.1.
- 2-Phosphoglycolate + H2O => Glycolate + Phosphate in the cytosol. Phosphoglycolate phosphatase (EC 3.1.3.18), encoded by WP_013841244.1 or WP_013843141.1.
- Glycolate + Menaquinone 8 => Glyoxylate + Menaquinol 8 in the cytosol. Glycolate oxidase, encoded by WP_013842149.1 and WP_013842627.1.
- H2O + Propanal + Ferredoxin (oxidized form 4:2) => 3 H+ + Propionate (n-C3:0) + Ferredoxin (reduced form 4:2) in the cytosol. Propanal:ferredoxin oxidoreductase, encoded by WP_013841430.1.
- Alpha-D-Ribose 1-phosphate <=> Alpha-D-Ribose 5-phosphate in the cytosol. Phosphopentomutase (EC 5.4.2, 5.4.2.2, 5.4.2.7), encoded by WP_013843592.1 or WP_013843618.1 or WP_041275828.1.
- ATP + D-Ribose => ADP + H+ + Alpha-D-Ribose 5-phosphate in the cytosol. Ribokinase (EC 2.7.1.15), encoded by WP_013841500.1 or WP_013843100.1.
- D-Xylose <=> D-Xylulose in the cytosol. Xylose isomerase (EC 5.3.1.5), no gene assigned.
- ATP + D-Xylulose => ADP + H+ + D-Xylulose 5-phosphate in the cytosol. Xylulokinase (EC 2.7.1.17), encoded by WP_013843092.1.
- Maltose + Maltotriose => D-Glucose + Maltotetraose in the cytosol. Amylomaltase (maltotriose) (EC 2.4.1.25), encoded by WP_013842566.1.
- Maltose + Maltotetraose => D-Glucose + Maltopentaose in the cytosol. Amylomaltase (maltotetraose) (EC 2.4.1.25), encoded by WP_013842566.1.
- Maltose + Maltopentaose => D-Glucose + Maltohexaose in the cytosol. Amylomaltase (maltopentaose) (EC 2.4.1.25), encoded by WP_013842566.1.
- Maltose + Maltohexaose => D-Glucose + Maltoheptaose in the cytosol. Amylomaltase (maltohexaose) (EC 2.4.1.25), encoded by WP_013842566.1.
- H2O + Maltoheptaose => D-Glucose + Maltohexaose in the cytosol. Maltodextrin glucosidase (maltoheptaose) (EC 3.2.1.20), encoded by WP_013842567.1.
- H2O + Maltohexaose => D-Glucose + Maltopentaose in the cytosol. Maltodextrin glucosidase (maltohexaose) (EC 3.2.1.20), encoded by WP_013842567.1.
- H2O + Maltopentaose => D-Glucose + Maltotetraose in the cytosol. Maltodextrin glucosidase (maltopentaose) (EC 3.2.1.74), encoded by WP_013842567.1.
- H2O + Maltotetraose => D-Glucose + Maltotriose in the cytosol. Maltodextrin glucosidase (maltotetraose), encoded by WP_013842567.1.
- H2O + Maltotriose => D-Glucose + Maltose in the cytosol. Maltodextrin glucosidase (maltotriose) (EC 3.2.1.20), encoded by WP_013842567.1.